Cell division > meiotic recombination > DNA strand exchange > RAD51c-XRCC3 accessory DSB repair heterodimer > component XRCC3
Cucumis sativus, MapMan bin assignment (MapMan store resource 536)

Identifier: 13.3.4.3.2
Parent bin: Cell division > meiotic recombination > DNA strand exchange > RAD51c-XRCC3 accessory DSB repair heterodimer

Genes assigned to this bin (1):
- csav3_2g008370
